Protein ubiquitination in Galerina marginata CBS 339.88

Class: Protein modification. Proteins placed by automatic annotation (unreviewed entries).

Other members. Genes: GALMADRAFT_1032198 (A0A067SFP2), GALMADRAFT_141934 (A0A067SRH2), GALMADRAFT_141267 (A0A067SVS2), GALMADRAFT_249061 (A0A067SW22), GALMADRAFT_227041 (A0A067SWX3), GALMADRAFT_69292 (A0A067SYP2), GALMADRAFT_752797 (A0A067T0L3), GALMADRAFT_248624 (A0A067T0N9), GALMADRAFT_100460 (A0A067T133), GALMADRAFT_238445 (A0A067TI63), GALMADRAFT_85520 (A0A067TJL6), GALMADRAFT_149408 (A0A067TNW0), GALMADRAFT_238456 (A0A067TSH3)
